Tyrosine metabolism - Mannheimia pernigra 17CN0883
KEGG pathway mpeg00350
Organism: Mannheimia pernigra 17CN0883 (Prokaryotes > Bacteria > other Gammaproteobacteria > Mannheimia)
Genes are placed on KEGG's reference pathway by orthology. The organism may not use every step.
Class: Metabolism > Amino acid metabolism

[Reactions]
  L-Tyrosine <=> 3-(4-Hydroxyphenyl)pyruvate. L-Tyrosine + 2-Oxoglutarate <=> 3-(4-Hydroxyphenyl)pyruvate + L-Glutamate (R00734, EC 2.6.1.1, 2.6.1.9). Catalysed by aspartate aminotransferase: HV560_08020; histidinol-phosphate aminotransferase: hisC (HV560_04160), HV560_07080.
  4-Hydroxyphenylacetate => 3,4-Dihydroxyphenylacetate. 4-Hydroxyphenylacetate + Oxygen + NADH + H+ <=> 3,4-Dihydroxyphenylacetate + NAD+ + H2O (R02698, EC 1.14.14.9). Catalysed by flavin reductase (NADH): hpaC (HV560_05555).
  3-Hydroxyphenylacetate => 3,4-Dihydroxyphenylacetate. 3-Hydroxyphenylacetate + Oxygen + NADH + H+ <=> 3,4-Dihydroxyphenylacetate + NAD+ + H2O (R03299, EC 1.14.14.9). Catalysed by flavin reductase (NADH): hpaC.
  3,4-Dihydroxyphenylethyleneglycol <=> 3,4-Dihydroxymandelaldehyde. 3,4-Dihydroxyphenylethyleneglycol + NAD+ <=> 3,4-Dihydroxymandelaldehyde + NADH + H+ (R04880, EC 1.1.1.1). Catalysed by acetaldehyde dehydrogenase / alcohol dehydrogenase: adhE (HV560_06025).
